A KEGG organism pathway
Organism: Tateyamaria omphalii (Prokaryotes > Bacteria > Alphaproteobacteria > Tateyamaria)
Genes are placed on KEGG's reference pathway by orthology. The organism may not use every step.

Reactions:
* 1D-myo-Inositol 3-phosphate => myo-Inositol. 1D-myo-Inositol 3-phosphate + H2O <=> myo-Inositol + Orthophosphate (R01187, EC 3.1.3.25). Catalysed by myo-inositol-1(or 4)-monophosphatase: BWR18_09825, BWR18_15810.
* Inositol 1-phosphate => myo-Inositol. Inositol 1-phosphate + H2O <=> myo-Inositol + Orthophosphate (R01185, EC 3.1.3.25). Catalysed by myo-inositol-1(or 4)-monophosphatase: BWR18_09825, BWR18_15810.
* myo-Inositol <=> 2,4,6/3,5-Pentahydroxycyclohexanone. myo-Inositol + NAD+ <=> 2,4,6/3,5-Pentahydroxycyclohexanone + NADH + H+ (R01183, EC 1.1.1.18). Catalysed by myo-inositol 2-dehydrogenase / D-chiro-inositol 1-dehydrogenase: BWR18_02910, BWR18_00650.
* 3D-3,5/4-Trihydroxycyclohexane-1,2-dione => 5-Deoxy-D-glucuronate. 3D-3,5/4-Trihydroxycyclohexane-1,2-dione + H2O <=> 5-Deoxy-D-glucuronate (R08603, EC 3.7.1.22). Catalysed by 3D-(3,5/4)-trihydroxycyclohexane-1,2-dione acylhydrolase (decyclizing): BWR18_02885.
* 5-Deoxy-D-glucuronate <=> 2-Deoxy-5-keto-D-gluconic acid (R08503, EC 5.3.1.30). Catalysed by 5-deoxy-glucuronate isomerase: BWR18_02900.
* 2-Deoxy-5-keto-D-gluconic acid => 2-Deoxy-5-keto-D-gluconic acid 6-phosphate. 2-Deoxy-5-keto-D-gluconic acid + ATP <=> 2-Deoxy-5-keto-D-gluconic acid 6-phosphate + ADP (R05661, EC 2.7.1.92). Catalysed by 5-dehydro-2-deoxygluconokinase: BWR18_02895.
* 3-Oxopropanoate => Acetyl-CoA. 3-Oxopropanoate + CoA + NAD+ <=> Acetyl-CoA + CO2 + NADH + H+ (R00705, EC 1.2.1.18, 1.2.1.27). Catalysed by malonate-semialdehyde dehydrogenase (acetylating) / methylmalonate-semialdehyde dehydrogenase: BWR18_05420.
* 3-Oxopropanoate => Acetyl-CoA. 3-Oxopropanoate + CoA + NADP+ <=> Acetyl-CoA + CO2 + NADPH + H+ (R00706, EC 1.2.1.18). Catalysed by malonate-semialdehyde dehydrogenase (acetylating) / methylmalonate-semialdehyde dehydrogenase: BWR18_05420.
* Glycerone phosphate => D-Glyceraldehyde 3-phosphate. D-Glyceraldehyde 3-phosphate <=> Glycerone phosphate (R01015, EC 5.3.1.1). Catalysed by triosephosphate isomerase (TIM): BWR18_05615.
* myo-Inositol 4-phosphate => myo-Inositol. myo-Inositol 4-phosphate + H2O <=> myo-Inositol + Orthophosphate (R01186, EC 3.1.3.25). Catalysed by myo-inositol-1(or 4)-monophosphatase: BWR18_09825, BWR18_15810.
* 1D-chiro-Inositol <=> 1-Keto-D-chiro-inositol. 1D-chiro-Inositol + NAD+ <=> 1-Keto-D-chiro-inositol + NADH + H+ (R09951, EC 1.1.1.369). Catalysed by myo-inositol 2-dehydrogenase / D-chiro-inositol 1-dehydrogenase: BWR18_02910, BWR18_00650.

The pathway described above: Inositol phosphate metabolism - Tateyamaria omphalii
KEGG pathway tom00562
Class: Metabolism > Carbohydrate metabolism
